Organism: Sorghum bicolor
Source: MapMan bin assignment (PLAZA 5.0)

Genes assigned to this bin (25):
- LOC110431654 (leucine-rich repeat receptor-like serine/threonine-protein kinase BAM1)
- LOC8054567 (receptor-like protein kinase HSL1)
- LOC8055230 (probable LRR receptor-like serine/threonine-protein kinase At4g26540)
- LOC8057178 (receptor protein-tyrosine kinase CEPR2)
- LOC8059932 (leucine-rich repeat receptor-like serine/threonine-protein kinase BAM1)
- LOC8061009 (receptor protein-tyrosine kinase CEPR2)
- LOC8063758 (probable LRR receptor-like serine/threonine-protein kinase At4g26540)
- LOC8065239 (receptor-like protein kinase HAIKU2)
- LOC8065989 (receptor-like protein kinase 2)
- LOC8067286 (receptor-like protein kinase HSL1)
- LOC8069199 (leucine-rich repeat receptor-like kinase protein THICK TASSEL DWARF1)
- LOC8071526 (receptor protein-tyrosine kinase CEPR1)
- LOC8071559 (leucine-rich repeat receptor-like serine/threonine-protein kinase BAM1)
- LOC8072699 (probable LRR receptor-like serine/threonine-protein kinase At4g26540)
- LOC8073567 (probably inactive leucine-rich repeat receptor-like protein kinase At5g06940)
- LOC8078072 (receptor-like protein kinase HSL1)
- LOC8078485 (probable LRR receptor-like serine/threonine-protein kinase At4g26540)
- LOC8079326 (probable LRR receptor-like serine/threonine-protein kinase At1g34110)
- LOC8080570 (MDIS1-interacting receptor like kinase 1)
- LOC8080622 (receptor-like protein kinase)
- LOC8080705 (LRR receptor-like serine/threonine-protein kinase GSO1)
- LOC8084179 (leucine-rich repeat receptor-like serine/threonine-protein kinase BAM1)
- LOC8085186 (MDIS1-interacting receptor like kinase 1)
- LOC8086416 (leucine-rich repeat receptor-like serine/threonine-protein kinase At1g17230)
- Sobic.006G140000

MapMan bin: Protein modification > phosphorylation > TKL protein kinase superfamily > protein kinase (LRR-XI)
Identifier: 18.4.1.11
Parent bin: Protein modification > phosphorylation > TKL protein kinase superfamily
